Organism: Homo sapiens

Components:
HAX1 (HCLS1-associated protein X-1, UniProt O00165)
INTS8 (Integrator complex subunit 8, UniProt Q75QN2)
GCDH (Glutaryl-CoA dehydrogenase, mitochondrial, UniProt Q92947)
SQOR (Sulfide:quinone oxidoreductase, mitochondrial, UniProt Q9Y6N5)

hu.MAP: huMAP3_05796.1
Evidence: machine learning method evidence used in automatic assertion (ECO:0008004)

Complex: Predicted complex GCDH-HAX1-INTS8-SQOR
Complex Portal accession: CPX-17998